Organism: Rhodamnia argentea. Proteins placed by automatic annotation (unreviewed entries).

Other members. Genes: LOC115752206 (A0A8B8QGE4), LOC115755087 (A0A8B8QT78), LOC115754604 (A0A8B8QT97)

Pathway: protein sumoylation (protein modification) in Rhodamnia argentea.
